Chorismate biosynthesis in Alteromonas profundi

Class: Metabolic intermediate biosynthesis. Proteins placed by automatic annotation (unreviewed entries).

Sub-pathway: chorismate from D-erythrose 4-phosphate and phosphoenolpyruvate
Step 1 of 7: 3-deoxy-7-phosphoheptulonate synthase (EC 2.5.1.54). Genes: GTH32_08160 (A0A7X5RKM9)
  D-erythrose 4-phosphate + phosphoenolpyruvate + H2O = 7-phospho-2-dehydro-3-deoxy-D-arabino-heptonate + phosphate [RHEA:14717]
Step 2 of 7: 3-dehydroquinate synthase (EC 4.2.3.4). Genes: aroB (GTH32_13100, A0A7X5LMI5)
  7-phospho-2-dehydro-3-deoxy-D-arabino-heptonate = 3-dehydroquinate + phosphate [RHEA:21968]
Step 3 of 7: 3-dehydroquinate dehydratase (EC 4.2.1.10). Genes: aroQ (GTH32_14935, A0A7X5LN77)
  3-dehydroquinate = 3-dehydroshikimate + H2O [RHEA:21096]
Step 4 of 7: shikimate dehydrogenase (NADP(+)) (EC 1.1.1.25). Genes: aroE (GTH32_06800, A0A7X5LK99)
  shikimate + NADP(+) = 3-dehydroshikimate + NADPH + H(+) [RHEA:17737]
Step 5 of 7: shikimate kinase (EC 2.7.1.71). Genes: aroK (GTH32_13105, A0A7X5LML0)
  shikimate + ATP = 3-phosphoshikimate + ADP + H(+) [RHEA:13121]
Step 6 of 7: 3-phosphoshikimate 1-carboxyvinyltransferase (EC 2.5.1.19). Genes: aroA (GTH32_08335, A0A7X5LLK7)
  3-phosphoshikimate + phosphoenolpyruvate = 5-O-(1-carboxyvinyl)-3-phosphoshikimate + phosphate [RHEA:21256]
Step 7 of 7: chorismate synthase (EC 4.2.3.5). Genes: aroC (GTH32_07670, A0A7X5RL35)
  5-O-(1-carboxyvinyl)-3-phosphoshikimate = chorismate + phosphate [RHEA:21020]
